(R)-pantothenate biosynthesis in Fusarium sporotrichioides

Class: Cofactor biosynthesis. Proteins placed by automatic annotation (unreviewed entries).

Sub-pathway: (R)-pantoate from 3-methyl-2-oxobutanoate
Step 1 of 2: 3-methyl-2-oxobutanoate hydroxymethyltransferase (EC 2.1.2.11). Genes: FSPOR_6357 (A0A395S3Z6)
  (6R)-5,10-methylene-5,6,7,8-tetrahydrofolate + 3-methyl-2-oxobutanoate + H2O = 2-dehydropantoate + (6S)-5,6,7,8-tetrahydrofolate [RHEA:11824]

Sub-pathway: (R)-pantothenate from (R)-pantoate and beta-alanine
Step 1 of 1: pantoate--beta-alanine ligase (AMP-forming) (EC 6.3.2.1). Genes: FSPOR_5969 (A0A395S4X4)
  (R)-pantoate + beta-alanine + ATP = (R)-pantothenate + AMP + diphosphate + H(+) [RHEA:10912]
